# Mycolic acid biosynthesis - Antarcticirhabdus aurantiaca
KEGG pathway jav00074
Organism: Antarcticirhabdus aurantiaca (Prokaryotes > Bacteria > Alphaproteobacteria > Antarcticirhabdus)
Derived from the reference map by orthology, which does not show that the pathway is active here.
Class: Metabolism > Lipid metabolism

## Reactions
  Malonyl-CoA + Acyl-carrier protein => Malonyl-[acyl-carrier protein]. Malonyl-CoA + Acyl-carrier protein <=> CoA + Malonyl-[acyl-carrier protein] (R01626, EC 2.3.1.39). Catalysed by [acyl-carrier-protein] S-malonyltransferase: fabD (OXU80_09560).
  Apo-[acyl-carrier protein] => Acyl-carrier protein. CoA + Apo-[acyl-carrier protein] <=> Adenosine 3',5'-bisphosphate + Acyl-carrier protein (R01625, EC 2.7.8.7). Catalysed by holo-[acyl-carrier protein] synthase: acpS (OXU80_17260).
